A KEGG organism pathway
Organism: Shewanella acanthi (Prokaryotes > Bacteria > other Gammaproteobacteria > Shewanella)
Derived from the reference map by orthology, which does not show that the pathway is active here.
Only part of this genome's gene assignments is listed here.

[Genes]
* folA (K0H61_13630): dihydrofolate reductase [K00287; EC 1.5.1.3]
* metH (K0H61_13870): 5-methyltetrahydrofolate--homocysteine methyltransferase [K00548; EC 2.1.1.13]
* thyA (K0H61_12795): thymidylate synthase [K00560; EC 2.1.1.45]
* K0H61_04605: serine hydroxymethyltransferase [K00600; EC 2.1.2.1]

Name of this pathway: Folate transport and metabolism - Shewanella acanthi
KEGG pathway sach04981
Class: Organismal Systems > Digestive system
